RNA processing > pre-mRNA splicing > spliceosome assembly and disassembly > Intron-Lariat Spliceosome (ILS) complex
Quercus lobata, MapMan bin assignment (PLAZA 5.0)

Identifier: 16.2.7.3
Parent bin: RNA processing > pre-mRNA splicing > spliceosome assembly and disassembly
Child terms with annotated genes: RNA processing > pre-mRNA splicing > spliceosome assembly and disassembly > Intron-Lariat Spliceosome (ILS) complex > component ILP1 (1); RNA processing > pre-mRNA splicing > spliceosome assembly and disassembly > Intron-Lariat Spliceosome (ILS) complex > component STIPL (3); RNA processing > pre-mRNA splicing > spliceosome assembly and disassembly > Intron-Lariat Spliceosome (ILS) complex > helicase component Prp43 (1)

RNA processing > pre-mRNA splicing > spliceosome assembly and disassembly > Intron-Lariat Spliceosome (ILS) complex > component ILP1 (1):
QL01p046262

RNA processing > pre-mRNA splicing > spliceosome assembly and disassembly > Intron-Lariat Spliceosome (ILS) complex > component STIPL (3):
QL03p066723, LOC115982105, QL03p062784

RNA processing > pre-mRNA splicing > spliceosome assembly and disassembly > Intron-Lariat Spliceosome (ILS) complex > helicase component Prp43 (1):
- LOC115971186 (RNA helicase family protein)
